Organism: Populus trichocarpa
Source: PlantGSEA

Genes (1):
Potri.003G030900

Gene list: KEGG_GLYCEROL_KINASE
glycerol kinase
